# Cell cycle organisation > DNA replication > maturation

Organism: Capsicum annuum
Source: MapMan bin assignment (PLAZA 5.0)

Cell cycle organisation > DNA replication > maturation > ribonuclease H2 complex (3):
CAN.G1222.19, CAN.G645.19, CAN.G964.23

Cell cycle organisation > DNA replication > maturation > flap structure-specific endonuclease (FEN1) (1):
- CAN.G1248.3

Cell cycle organisation > DNA replication > maturation > DNA ligase (LIG1) (1):
CAN.G546.43

Cell cycle organisation > DNA replication > maturation > auxiliary factor (JHS1/DNA2) (1):
- CAN.G1480.3

Identifier: 13.2.4
Parent bin: Cell cycle organisation > DNA replication
Child terms with annotated genes: Cell cycle organisation > DNA replication > maturation > ribonuclease H2 complex (3); Cell cycle organisation > DNA replication > maturation > flap structure-specific endonuclease (FEN1) (1); Cell cycle organisation > DNA replication > maturation > DNA ligase (LIG1) (1); Cell cycle organisation > DNA replication > maturation > auxiliary factor (JHS1/DNA2) (1)
